Lipid IV(A) biosynthesis in Megasphaera elsdenii DSM 20460

Class: Glycolipid biosynthesis. Proteins placed by automatic annotation (unreviewed entries).

Sub-pathway: lipid IV(A) from (3R)-3-hydroxytetradecanoyl-[acyl-carrier-protein] and UDP-N-acetyl-alpha-D-glucosamine
Step 1 of 6: acyl-[acyl-carrier-protein]--UDP-N-acetylglucosamine O-acyltransferase (EC 2.3.1.129). Genes: lpxA (MELS_0093, G0VR72)
  a (3R)-hydroxyacyl-[ACP] + UDP-N-acetyl-alpha-D-glucosamine = a UDP-3-O-[(3R)-3-hydroxyacyl]-N-acetyl-alpha-D-glucosamine + holo-[ACP] [RHEA:67812]
Step 2 of 6: UDP-3-O-acyl-N-acetylglucosamine deacetylase (EC 3.5.1.108). Genes: lpxC (MELS_0095, G0VR74)
  a UDP-3-O-[(3R)-3-hydroxyacyl]-N-acetyl-alpha-D-glucosamine + H2O = a UDP-3-O-[(3R)-3-hydroxyacyl]-alpha-D-glucosamine + acetate [RHEA:67816]
Step 6 of 6: tetraacyldisaccharide 4'-kinase (EC 2.7.1.130). Genes: lpxK (MELS_0088, G0VR67)
  a lipid A disaccharide + ATP = a lipid IVA + ADP + H(+) [RHEA:67840]
